# Nucleotide excision repair - Agrobacterium fabrum
KEGG pathway atu03420
Organism: Agrobacterium fabrum (Prokaryotes > Bacteria > Alphaproteobacteria > Agrobacterium)
Genes are placed on KEGG's reference pathway by orthology. The organism may not use every step.
Class: Genetic Information Processing > Replication and repair

Genes:
- mfd (Atu1778): transcription-repair coupling factor [K03723; EC 5.6.2.4]
- uvrA (Atu1513): ABC excinuclease subunit [K03701]
- uvrB (Atu2001): excinuclease ABC subunit [K03702]
- uvrC (Atu1129): excinuclease ABC chain [K03703]
